Organism: Afipia massiliensis. Proteins placed by automatic annotation (unreviewed entries).

Other members. Genes: lspA (YH63_011045, A0A4U6BPV7)

Pathway: lipoprotein biosynthesis (signal peptide cleavage) (protein modification) in Afipia massiliensis.
